One subsystem of EMBL GEMs Pediococcus stilesii DSM 18001, a genome-scale metabolic model of Pediococcus stilesii DSM 18001: 10 reactions and 10 genes.
The model file names no subsystems; reactions are grouped by the subsystem or pathway that their identifiers have in BiGG, VMH, KEGG or MetaCyc, so a group may be only a fragment of its pathway.

1. Aspartate-semialdehyde dehydrogenase, EC 1.2.1.11
   L-Aspartate 4-semialdehyde + Nicotinamide adenine dinucleotide phosphate + Phosphate <=> 4-Phospho-L-aspartate + H+ + Nicotinamide adenine dinucleotide phosphate - reduced  (cytosol)
   Genes: WP_057802795.1

2. Aspartate kinase, EC 2.7.2.4
   L-Aspartate + ATP <=> 4-Phospho-L-aspartate + ADP  (cytosol)
   Genes: WP_057802788.1

3. L-allo-threonine dehydrogenase, EC 1.1.1.381
   L-Allo-threonine + Nicotinamide adenine dinucleotide phosphate <=> L-2-Amino-3-oxobutanoate + H+ + Nicotinamide adenine dinucleotide phosphate - reduced  (cytosol)
   Genes: WP_057802557.1 or WP_057802720.1

4. Dihydrodipicolinate synthase
   L-Aspartate 4-semialdehyde + Pyruvate => 2,3-Dihydrodipicolinate + H+ + 2 H2O  (cytosol)
   Genes: WP_057802792.1

5. Dihydrodipicolinate reductase (NADPH), EC 1.3.1.26
   2,3-Dihydrodipicolinate + H+ + Nicotinamide adenine dinucleotide phosphate - reduced => Nicotinamide adenine dinucleotide phosphate + 2,3,4,5-Tetrahydrodipicolinate  (cytosol)
   Genes: WP_057802793.1

6. Tetrahydrodipicolinate succinylase, EC 2.3.1.117
   H2O + Succinyl-CoA + 2,3,4,5-Tetrahydrodipicolinate => Coenzyme A + N-Succinyl-2-L-amino-6-oxoheptanedioate  (cytosol)

7. Succinyldiaminopimelate transaminase, EC 2.6.1.17
   2-Oxoglutarate + N-Succinyl-LL-2,6-diaminoheptanedioate <=> L-Glutamate + N-Succinyl-2-L-amino-6-oxoheptanedioate  (cytosol)

8. Succinyl-diaminopimelate desuccinylase, EC 3.5.1.18
   H2O + N-Succinyl-LL-2,6-diaminoheptanedioate => LL-2,6-Diaminoheptanedioate + Succinate  (cytosol)
   Genes: WP_057801160.1 or WP_057803593.1

9. Diaminopimelate epimerase, EC 5.1.1.7
   LL-2,6-Diaminoheptanedioate <=> Meso-2,6-Diaminoheptanedioate  (cytosol)
   Genes: WP_057802787.1

10. Diaminopimelate decarboxylase, EC 4.1.1.20
   Meso-2,6-Diaminoheptanedioate + H+ => CO2 + L-Lysine  (cytosol)
   Genes: WP_057802789.1

Genes: WP_057802795.1, WP_057802788.1, WP_057802557.1, WP_057802720.1, WP_057802789.1, WP_057802787.1, WP_057802793.1, WP_057802792.1, WP_057801160.1, WP_057803593.1

Subsystem: Threonine and Lysine Metabolism